# Cell cycle organisation > mitosis and meiosis > sister chromatid separation > spindle assembly checkpoint machinery > checkpoint protein (MAD3/BUBR1)

Organism: Cenchrus purpureus
Source: MapMan bin assignment (PLAZA 5.0)

Genes assigned to this bin (10):
- GWHGAORA058695
- GWHGAORA058691
- GWHGAORA043043
- GWHGAORA015712
- GWHGAORA019880
- GWHGAORA064992
- GWHGAORA010716
- GWHGAORA019922
- GWHGAORA040214
- GWHGAORA005614

Identifier: 13.3.4.5.5
Parent bin: Cell cycle organisation > mitosis and meiosis > sister chromatid separation > spindle assembly checkpoint machinery
